Organism: Triticum aestivum
Source: MapMan bin assignment (PLAZA 5.0)

Genes assigned to this bin (4):
- LOC123080191 (integrator complex subunit 9 homolog)
- LOC123062992 (integrator complex subunit 9)
- LOC123071881 (integrator complex subunit 9 homolog)
- LOC123080198 (integrator complex subunit 9 homolog)

MapMan bin: RNA processing > RNA 3'-end processing > snRNA maturation > DSP snRNA processing complex > component DSP4
Identifier: 16.3.2.1.4
Parent bin: RNA processing > RNA 3'-end processing > snRNA maturation > DSP snRNA processing complex
